L-histidine degradation into L-glutamate in Salipiger marinus

Class: Amino-acid degradation. Proteins placed by automatic annotation (unreviewed entries).

Sub-pathway: N-formimidoyl-L-glutamate from L-histidine
Step 1 of 3: histidine ammonia-lyase (EC 4.3.1.3). Genes: hutH (SAMN04487993_102371, A0A1G8S9R2)
  L-histidine = trans-urocanate + NH4(+) [RHEA:21232]
Step 2 of 3: urocanate hydratase (EC 4.2.1.49). Genes: hutU (SAMN04487993_102372, A0A1G8S9M7)
  4-imidazolone-5-propanoate = trans-urocanate + H2O [RHEA:13101]
Step 3 of 3: imidazolonepropionase (EC 3.5.2.7). Genes: hutI (SAMN04487993_102370, A0A1G8S9G7)
  4-imidazolone-5-propanoate + H2O = N-formimidoyl-L-glutamate [RHEA:23660]
